Organism: Centropus unirufus. Proteins placed by automatic annotation (unreviewed entries).

Member: NADP-retinol dehydrogenase (EC 1.1.1.300). Genes: Rdh10 (CENUNI_R05161, A0A7K4ZLY2)
  all-trans-retinol + NADP(+) = all-trans-retinal + NADPH + H(+) [RHEA:25033]

Pathway: retinol metabolism (cofactor metabolism) in Centropus unirufus.
